Organism: Mucilaginibacter gilvus. Proteins placed by automatic annotation (unreviewed entries).

Sub-pathway: L-threonine from L-aspartate
Step 1 of 5: aspartate kinase (EC 2.7.2.4). Genes: EPL05_12535 (A0A3S3VLK2), EPL05_16655 (A0A3S3Z0Q1)
  L-aspartate + ATP = 4-phospho-L-aspartate + ADP [RHEA:23776]
Step 1 of 5: aspartate kinase (EC 2.7.2.4); homoserine dehydrogenase (EC 1.1.1.3). Genes: EPL05_10655 (A0A444MNY6)
  L-aspartate + ATP = 4-phospho-L-aspartate + ADP [RHEA:23776]
  L-homoserine + NAD(+) = L-aspartate 4-semialdehyde + NADH + H(+) [RHEA:15757]
  L-homoserine + NADP(+) = L-aspartate 4-semialdehyde + NADPH + H(+) [RHEA:15761]
Step 2 of 5: aspartate-semialdehyde dehydrogenase (EC 1.2.1.11). Genes: asd (EPL05_18955, A0A3S3ULW8)
  L-aspartate 4-semialdehyde + phosphate + NADP(+) = 4-phospho-L-aspartate + NADPH + H(+) [RHEA:24284]
Step 3 of 5: homoserine dehydrogenase (EC 1.1.1.3). Genes: EPL05_09535 (A0A3S3Z050)
  L-homoserine + NADP(+) = L-aspartate 4-semialdehyde + NADPH + H(+) [RHEA:15761]
Step 4 of 5: homoserine kinase (EC 2.7.1.39). Genes: thrB (EPL05_10650, A0A3S3Z3M1)
  L-homoserine + ATP = O-phospho-L-homoserine + ADP + H(+) [RHEA:13985]
Step 5 of 5: threonine synthase (EC 4.2.3.1). Genes: EPL05_10645 (A0A444MP06)
  O-phospho-L-homoserine + H2O = L-threonine + phosphate [RHEA:10840]

Pathway: L-threonine biosynthesis (amino-acid biosynthesis) in Mucilaginibacter gilvus.
